MapMan bin: Protein homeostasis > ubiquitin-proteasome system > membrane-associated protein degradation > ER-associated protein degradation (ERAD) > delivery to proteasome
Species: Punica granatum
Database: MapMan bin assignment (PLAZA 5.0)
Identifier: 19.2.4.2.4
Parent bin: Protein homeostasis > ubiquitin-proteasome system > membrane-associated protein degradation > ER-associated protein degradation (ERAD)
Child terms with annotated genes: Protein homeostasis > ubiquitin-proteasome system > membrane-associated protein degradation > ER-associated protein degradation (ERAD) > delivery to proteasome > ubiquitin shuttling factor (RAD23) (3); Protein homeostasis > ubiquitin-proteasome system > membrane-associated protein degradation > ER-associated protein degradation (ERAD) > delivery to proteasome > ubiquitin shuttling factor (DDI1) (1); Protein homeostasis > ubiquitin-proteasome system > membrane-associated protein degradation > ER-associated protein degradation (ERAD) > delivery to proteasome > ubiquitin shuttling factor (DSK2) (2)

Protein homeostasis > ubiquitin-proteasome system > membrane-associated protein degradation > ER-associated protein degradation (ERAD) > delivery to proteasome > ubiquitin shuttling factor (RAD23) (3):
PGR031G1440, PGR102G1487, PGR119G0514

Protein homeostasis > ubiquitin-proteasome system > membrane-associated protein degradation > ER-associated protein degradation (ERAD) > delivery to proteasome > ubiquitin shuttling factor (DDI1) (1):
- PGR031G2516

Protein homeostasis > ubiquitin-proteasome system > membrane-associated protein degradation > ER-associated protein degradation (ERAD) > delivery to proteasome > ubiquitin shuttling factor (DSK2) (2):
PGR042G0581, PGR142G3843
